# Efferocytosis - Auxenochlorella protothecoides
KEGG pathway apro04148
Organism: Auxenochlorella protothecoides (Eukaryotes > Plants > Green algae > Trebouxiophyceae)
Derived from the reference map by orthology, which does not show that the pathway is active here.
Class: Cellular Processes > Transport and catabolism

Interactions and regulation (reference wiring, genes placed by orthology):
Key: -> activation, -| inhibition, => induced expression, =| repressed expression, --- binding, -+- dissociation, ..> indirect effect, -/- lost interaction, ... state change.
F751_0465 [DRS2] ... Phosphatidylserine
F751_5037 [ERK] => F751_4008 [ATP2A] (indirect effect)
F751_1105 [PQLC2] ... L-Arginine
F751_0114 [VPS11] group (F751_0114 [VPS11], F751_2398 [VPS16], F751_6635 [VPS18], F751_5204 [VPS33A], F751_6906 [VPS39], F751_6737 [VPS41]) --- F751_6593 [RAB7A]

Genes:
F751_3234: Sphingosine kinase 1 [K04718; EC 2.7.1.91]
F751_5037: Mitogen-activated protein kinase 14 [K04371; EC 2.7.11.24]
F751_4008: Calcium-transporting ATPase 3, endoplasmic reticulum-type [K05853; EC 7.2.2.10]
F751_0465: putative phospholipid-transporting ATPase IA [K14802; EC 7.6.2.1]
F751_6592: hypothetical protein [K20177]
F751_3508: Vacuolar protein sorting-associated protein 8-like protein [K20178]
F751_0114: Vacuolar protein sorting-associated protein 11-like protein [K20179]
F751_2398: Vacuolar protein sorting-associated protein 16-like protein [K20180]
F751_6635: Vacuolar protein sorting-associated protein 18-like protein [K20181]
F751_5204: Vacuolar protein sorting-associated protein 33-like protein [K20182]
F751_6906: Vam6/Vps39-like protein [K20183]
F751_6737: Vacuolar protein sorting-associated protein 41-like protein [K20184]
F751_6593: Ras-related protein Rab7 [K07897; EC 3.6.5.2]
F751_1105: Seven transmembrane protein 1 [K23678]
F751_3176: S-adenosylmethionine decarboxylase proenzyme [K01581; EC 4.1.1.17]
F751_2979: Cytochrome b-c1 complex subunit Rieske-1, mitochondrial [K00411; EC 7.1.1.8]
F751_1156: Lysosomal acid lipase/cholesteryl ester hydrolase [K01052; EC 3.1.1.13]
